MapMan bin: DNA damage response > nucleotide excision repair (NER) > multi-functional TFIIh complex > CAK kinase module > cyclin-dependent kinase subunit
Species: Eucalyptus grandis
Database: MapMan bin assignment (PLAZA 5.0)
Identifier: 14.6.3.1.3
Parent bin: DNA damage response > nucleotide excision repair (NER) > multi-functional TFIIh complex > CAK kinase module

Genes assigned to this bin (1):
- LOC104425813 (cyclin-dependent kinase D-3)
